Organism: Pisum sativum
Source: MapMan bin assignment (PLAZA 5.0)

Genes assigned to this bin (1):
- Psat5g094800

MapMan bin: Protein translocation > nucleus > nucleocytoplasmic transport > nuclear pore complex (NPC) > central subcomplex > nucleoporin (NUP54)
Identifier: 23.5.1.1.6.4
Parent bin: Protein translocation > nucleus > nucleocytoplasmic transport > nuclear pore complex (NPC) > central subcomplex
